Protein sumoylation in Aspergillus clavatus NRRL 1

Class: Protein modification. Proteins placed by automatic annotation (unreviewed entries).

Other members. Genes: ACLA_095300 (A1CM10), ACLA_081850 (A1CT58), ACLA_084220 (A1CTU0)
